A KEGG organism pathway
Organism: Mixta hanseatica (Prokaryotes > Bacteria > Enterobacteria > Mixta)
Derived from the reference map by orthology, which does not show that the pathway is active here.

## Interactions and regulation (reference wiring, genes placed by orthology)
  Key: -> activation, -| inhibition, => induced expression, =| repressed expression, --- binding, -+- dissociation, ..> indirect effect, -/- lost interaction, ... state change.
  K6958_15185 [iscS] -> sseA
  K6958_15185 [iscS] -> tusA
  tusA -> tusD
  tusD -> tusC; tusE
  tusE -> mnmA (binding/association)
  moaD --- moeB
  moaD -> moaE
  K6958_15185 [iscS] -> moeB
  tusB -> tusC
  K6958_15185 [iscS] -> thiI
  thiI --- K6958_18755 [thiF]
  thiS -> K6958_18755 [thiF]

## Genes
  K6958_15185: IscS subfamily cysteine desulfurase [K04487; EC 2.8.1.7]
  sseA (K6958_15140): 3-mercaptopyruvate sulfurtransferase [K01011; EC 2.8.1.1, 2.8.1.2]
  tusA (K6958_01255): sulfurtransferase TusA [K04085; EC 2.8.1.-]
  tusB (K6958_01935): sulfurtransferase complex subunit TusB [K07237]
  tusC (K6958_01930): sulfurtransferase complex subunit TusC [K07236]
  tusD (K6958_01925): sulfurtransferase complex subunit TusD [K07235; EC 2.8.1.-]
  tusE (K6958_08080): sulfurtransferase TusE [K11179; EC 2.8.1.-]
  mnmA (K6958_08820): tRNA 2-thiouridine(34) synthase MnmA [K00566; EC 2.8.1.13]
  moaE (K6958_07145): molybdopterin synthase catalytic subunit MoaE [K03635; EC 2.8.1.12]
  moaA (K6958_07125): GTP 3',8-cyclase MoaA [K03639; EC 4.1.99.22]
  moaD (K6958_07140): molybdopterin synthase sulfur carrier subunit [K03636]
  moeB (K6958_07465): molybdopterin-synthase adenylyltransferase MoeB [K21029; EC 2.7.7.80]
  moaC (K6958_07135): cyclic pyranopterin monophosphate synthase MoaC [K03637; EC 4.6.1.17]
  mog (K6958_03675): molybdopterin adenylyltransferase [K03831; EC 2.7.7.75]
  moaB (K6958_07130): molybdenum cofactor biosynthesis protein B [K03638; EC 2.7.7.75]
  thiI (K6958_05860): tRNA 4-thiouridine(8) synthase ThiI [K03151; EC 2.8.1.4]
  thiS (K6958_18760): sulfur carrier protein ThiS [K03154]
  K6958_18755: HesA/MoeB/ThiF family protein [K03148; EC 2.7.7.73]

## Compounds on the reference map, across all species
S-Adenosyl-L-methionine; L-Alanine; GTP; L-Cysteine; Thiamine; tRNA uridine; O-Acetyl-L-serine; Molybdopterin; tRNA containing 2-thiouridine; Molybdoenzyme molybdenum cofactor; Precursor Z

The pathway described above: Sulfur relay system - Mixta hanseatica
KEGG pathway mhan04122
Class: Genetic Information Processing > Folding, sorting and degradation

Ubiquitin and ubiquitin-like proteins (Ubls) are signalling messengers that control many cellular functions, such as cell proliferation, apoptosis, and DNA repair. It is suggested that Ub-protein modification evolved from prokaryotic sulfurtransfer systems. Molybdenum cofactor (Moco) and thiamin are sulfur-containing cofactors whose biosynthesis includes a key sulfur transfer step that uses unique sulfur carrier proteins, MoaD and ThiS. Ubiquitin, MoaD, and ThiS are all structurally related proteins whose C-termini are activated through adenylation by homologous E1-like enzymes. s2T biosynthesis may share similar chemistry with Moco and thiamin synthesis. In Saccharomyces cerevisiae, Urm1 and Uba4 function as part of a ubl protein conjugation system, though they have sequence homology to bacterial sulfur-transfer enzymes and the ability to function in sulfur transfer.

## Related pathways
  Cysteine and methionine metabolism; Thiamine metabolism; Folate biosynthesis
